A KEGG organism pathway
Organism: Bacillus mobilis (Prokaryotes > Bacteria > Bacilli > Bacillus)
Derived from the reference map by orthology, which does not show that the pathway is active here.

Reaction sequence 1
1) D-Fructose 6-phosphate => D-Glucosamine 6-phosphate. L-Glutamine + D-Fructose 6-phosphate <=> L-Glutamate + D-Glucosamine 6-phosphate (R00768, EC 2.6.1.16). Catalysed by glutamine---fructose-6-phosphate transaminase (isomerizing): glmS (MLA2C4_00975).
2) D-Glucosamine 6-phosphate <=> alpha-D-Glucosamine 1-phosphate. alpha-D-Glucosamine 1-phosphate <=> D-Glucosamine 6-phosphate (R02060, EC 5.4.2.10). Catalysed by phosphoglucosamine mutase: MLA2C4_00965.
3) alpha-D-Glucosamine 1-phosphate => N-Acetyl-alpha-D-glucosamine 1-phosphate. Acetyl-CoA + alpha-D-Glucosamine 1-phosphate <=> CoA + N-Acetyl-alpha-D-glucosamine 1-phosphate (R05332, EC 2.3.1.157). Catalysed by bifunctional UDP-N-acetylglucosamine pyrophosphorylase / glucosamine-1-phosphate N-acetyltransferase: MLA2C4_00280.
4) N-Acetyl-alpha-D-glucosamine 1-phosphate => UDP-N-acetyl-alpha-D-glucosamine. UTP + N-Acetyl-alpha-D-glucosamine 1-phosphate <=> Diphosphate + UDP-N-acetyl-alpha-D-glucosamine (R00416, EC 2.7.7.23). Catalysed by bifunctional UDP-N-acetylglucosamine pyrophosphorylase / glucosamine-1-phosphate N-acetyltransferase: MLA2C4_00280.
5) UDP-N-acetyl-alpha-D-glucosamine => UDP-N-acetyl-3-(1-carboxyvinyl)-D-glucosamine. Phosphoenolpyruvate + UDP-N-acetyl-alpha-D-glucosamine <=> UDP-N-acetyl-3-(1-carboxyvinyl)-D-glucosamine + Orthophosphate (R00660, EC 2.5.1.7). Catalysed by UDP-N-acetylglucosamine 1-carboxyvinyltransferase: murA (MLA2C4_27370), MLA2C4_27620.
6) UDP-N-acetyl-3-(1-carboxyvinyl)-D-glucosamine => UDP-N-acetylmuramate. UDP-N-acetylmuramate + NAD+ <=> UDP-N-acetyl-3-(1-carboxyvinyl)-D-glucosamine + NADH + H+ (R03191, EC 1.3.1.98). Catalysed by UDP-N-acetylmuramate dehydrogenase: MLA2C4_20430, MLA2C4_26390. Alternatively: UDP-N-acetylmuramate + NADP+ <=> UDP-N-acetyl-3-(1-carboxyvinyl)-D-glucosamine + NADPH + H+ (R03192, EC 1.3.1.98). Catalysed by UDP-N-acetylmuramate dehydrogenase: MLA2C4_20430, MLA2C4_26390.

Reaction sequence 2
1) alpha-D-Glucose => alpha-D-Glucose 6-phosphate. ATP + alpha-D-Glucose <=> ADP + alpha-D-Glucose 6-phosphate (R01786, EC 2.7.1.2). Catalysed by glucokinase: MLA2C4_09310, MLA2C4_22285.
2) alpha-D-Glucose 6-phosphate <=> D-Glucose 1-phosphate. D-Glucose 1-phosphate <=> alpha-D-Glucose 6-phosphate (R00959, EC 5.4.2.2). Catalysed by phosphoglucomutase: MLA2C4_25605.
3) D-Glucose 1-phosphate <=> UDP-glucose. UTP + D-Glucose 1-phosphate <=> Diphosphate + UDP-glucose (R00289, EC 2.7.7.9). Catalysed by UTP--glucose-1-phosphate uridylyltransferase: galU (MLA2C4_25600), galU (MLA2C4_27295).

Reaction sequence 3
1) D-Fructose 6-phosphate <=> D-Mannose 6-phosphate. D-Mannose 6-phosphate <=> D-Fructose 6-phosphate (R00772, EC 5.3.1.8). Catalysed by mannose-6-phosphate isomerase: manA (MLA2C4_27210), manA (MLA2C4_27240).
2) D-Mannose 6-phosphate <=> D-Mannose 1-phosphate (R01818, EC 5.4.2.8). Catalysed by mannose-1-phosphate guanylyltransferase / phosphomannomutase: MLA2C4_22305.
3) D-Mannose 1-phosphate <=> GDP-mannose. GTP + D-Mannose 1-phosphate <=> Diphosphate + GDP-mannose (R00885, EC 2.7.7.13). Catalysed by mannose-1-phosphate guanylyltransferase: MLA2C4_27250; mannose-1-phosphate guanylyltransferase / phosphomannomutase: MLA2C4_22305.

Further reactions
  1,6-Anhydro-N-acetyl-beta-muramate => N-Acetylmuramic acid 6-phosphate. ATP + 1,6-Anhydro-N-acetyl-beta-muramate + H2O <=> ADP + N-Acetylmuramic acid 6-phosphate (R12755, EC 2.7.1.170). Catalysed by anhydro-N-acetylmuramic acid kinase: MLA2C4_12760.
  UDP-glucose => UDP-glucuronate. UDP-glucose + H2O + 2 NAD+ <=> UDP-glucuronate + 2 NADH + 2 H+ (R00286, EC 1.1.1.22). Catalysed by UDPglucose 6-dehydrogenase: MLA2C4_26900.
  alpha-D-Galactose 1-phosphate <=> UDP-alpha-D-galactose. UDP-glucose + alpha-D-Galactose 1-phosphate <=> D-Glucose 1-phosphate + UDP-alpha-D-galactose (R00955, EC 2.7.7.12). Catalysed by UDPglucose--hexose-1-phosphate uridylyltransferase: galT (MLA2C4_10185).
  UDP-glucose <=> UDP-alpha-D-galactose (R00291, EC 5.1.3.2). Catalysed by UDP-glucose 4-epimerase: galE (MLA2C4_27225), galE (MLA2C4_28260).
  D-Glucosamine 6-phosphate => D-Fructose 6-phosphate. D-Glucosamine 6-phosphate + H2O <=> D-Fructose 6-phosphate + Ammonia (R00765, EC 3.5.99.6). Catalysed by glucosamine-6-phosphate deaminase: MLA2C4_21200.
  UDP-N-acetyl-alpha-D-glucosamine <=> UDP-N-acetyl-D-mannosamine (R00420, EC 5.1.3.14). Catalysed by UDP-N-acetylglucosamine 2-epimerase (non-hydrolysing): MLA2C4_26895.
  Chitin => N-Acetyl-D-glucosamine. Chitin + H2O <=> N-Acetyl-D-glucosamine + Chitin (R01206, EC 3.2.1.14). Catalysed by chitinase: MLA2C4_02330, MLA2C4_19450.
  N-Acetyl-D-glucosamine 6-phosphate => D-Glucosamine 6-phosphate. N-Acetyl-D-glucosamine 6-phosphate + H2O <=> D-Glucosamine 6-phosphate + Acetate (R02059, EC 3.5.1.25). Catalysed by N-acetylglucosamine-6-phosphate deacetylase: nagA (MLA2C4_09295), nagA (MLA2C4_21205).
  N-Acetyl-D-glucosamine => N-Acetyl-D-glucosamine 6-phosphate. Protein N(pi)-phospho-L-histidine + N-Acetyl-D-glucosamine <=> Protein histidine + N-Acetyl-D-glucosamine 6-phosphate (R05199, EC 2.7.1.193). Catalysed by sugar PTS system EIIA component: MLA2C4_27535; N-acetylglucosamine PTS system EIICBA or EIICB component: MLA2C4_02600.
  Chitin => Chitobiose. Chitin + H2O <=> Chitobiose + Chitin (R02334, EC 3.2.1.14). Catalysed by chitinase: MLA2C4_02330, MLA2C4_19450.
  N-Acetylmuramic acid 6-phosphate <=> N-Acetyl-D-glucosamine 6-phosphate. (R)-Lactate + N-Acetyl-D-glucosamine 6-phosphate <=> N-Acetylmuramic acid 6-phosphate + H2O (R08555, EC 4.2.1.126). Catalysed by N-acetylmuramic acid 6-phosphate etherase: murQ (MLA2C4_04505).
  N-Acetylmuramate => N-Acetylmuramic acid 6-phosphate. N-Acetylmuramate + Protein N(pi)-phospho-L-histidine <=> N-Acetylmuramic acid 6-phosphate + Protein histidine (R08559, EC 2.7.1.192). Catalysed by sugar PTS system EIIA component: MLA2C4_27535.
  alpha-D-Glucose 6-phosphate <=> beta-D-Fructose 6-phosphate (R02740, EC 5.3.1.9). Catalysed by glucose-6-phosphate isomerase: MLA2C4_25495.
  alpha-D-Glucose 6-phosphate <=> D-Fructose 6-phosphate (R13199, EC 5.3.1.9). Catalysed by glucose-6-phosphate isomerase: MLA2C4_25495.
  D-Glucose 1-phosphate <=> ADP-glucose. ATP + D-Glucose 1-phosphate <=> Diphosphate + ADP-glucose (R00948, EC 2.7.7.27). Catalysed by glucose-1-phosphate adenylyltransferase: MLA2C4_25315, MLA2C4_25320.
  D-Glucose 1-phosphate <=> CDP-glucose. CTP + D-Glucose 1-phosphate <=> Diphosphate + CDP-glucose (R00956, EC 2.7.7.33). Catalysed by glucose-1-phosphate cytidylyltransferase: rfbF (MLA2C4_17670).
  D-Glucose 1-phosphate => dTDP-glucose. dTTP + D-Glucose 1-phosphate <=> Diphosphate + dTDP-glucose (R02328, EC 2.7.7.24). Catalysed by glucose-1-phosphate thymidylyltransferase: MLA2C4_06375.
  D-Glucose => alpha-D-Glucose 6-phosphate. Protein N(pi)-phospho-L-histidine + D-Glucose <=> Protein histidine + alpha-D-Glucose 6-phosphate (R02738, EC 2.7.1.199). Catalysed by sugar PTS system EIIA component: MLA2C4_27535; glucose PTS system EIICBA or EIICB component: MLA2C4_21180.

Compounds on the reference map, across all species
UDP-glucose; D-Glucose; UDP-N-acetyl-alpha-D-glucosamine; UDP-alpha-D-galactose; D-Fructose 6-phosphate; D-Fructose; GDP-mannose; D-Glucose 1-phosphate; N-Acetyl-D-glucosamine; D-Mannose; UDP-glucuronate; D-Xylose; UDP-D-xylose; D-Glucuronate; UDP-N-acetyl-D-galactosamine; D-Arabinose; L-Arabinose; alpha-D-Glucose; D-Mannose 6-phosphate; GDP-L-fucose; D-Glucosamine; D-Galacturonate; D-Glucosamine 6-phosphate; N-Acetyl-D-glucosamine 6-phosphate; GDP-glucose; alpha-D-Galactose 1-phosphate; Chitin; ADP-glucose; CDP-glucose; UDP-D-galacturonate; D-Mannose 1-phosphate; N-Acetyl-D-mannosamine; alpha-D-Glucose 6-phosphate; Pectin; Chitosan; dTDP-glucose; UDP-L-arabinose; GDP-D-mannuronate; alpha-D-Galactose; L-Fucose; UDP-N-acetylmuramate; N-Acetyl-D-galactosamine; UDP-N-acetyl-D-mannosamine; UDP-apiose; Chitobiose; D-Galactosamine; GDP-L-galactose; 1,4-beta-D-Xylan; Arabinan; N-Acetylmuramate; L-Fucose 1-phosphate; UDP-alpha-D-galactofuranose; alpha-D-Xylose 1-phosphate; beta-L-Arabinose 1-phosphate; 1-Phospho-alpha-D-galacturonate; N-Acetyl-D-mannosamine 6-phosphate; N-Acetyl-alpha-D-glucosamine 1-phosphate; UDP-N-acetyl-3-(1-carboxyvinyl)-D-glucosamine; D-Glucuronate 1-phosphate; D-Glucosaminide; alpha-D-Glucosamine 1-phosphate; N-Acetyl-D-galactosamine 6-phosphate; D-Galactosamine 6-phosphate; UDP-6-sulfoquinovose; GDP-L-gulose; alpha-D-Arabinopyranose 1-phosphate; N-Acetylmuramic acid 6-phosphate; GDP-D-arabinopyranose; N-Acetyl-alpha-D-galactosamine 1-phosphate; UDP-L-arabinofuranose; 1,6-Anhydro-N-acetyl-beta-muramate; N-Acetylmuramic acid alpha-1-phosphate; alpha-D-Galactosamine 1-phosphate

This pathway is Amino sugar and nucleotide sugar metabolism - Bacillus mobilis.
KEGG pathway bmob00520
Class: Metabolism > Glycan biosynthesis and metabolism

Modules complete in this genome
  UDP-Glc biosynthesis, Glc => UDP-Glc (M00549)
  UDP-GlcNAc biosynthesis, prokaryotes, Fru-6P => UDP-GlcNAc (M00909)
  UDP-MurNAc biosynthesis, Fru-6P => UDP-MurNAc (M00995)
  GDP-Man biosynthesis, Fru-6P => GDP-Man (M01000)

Related pathways
  Glycolysis / Gluconeogenesis; Pentose and glucuronate interconversions; Fructose and mannose metabolism; Galactose metabolism; Ascorbate and aldarate metabolism; Starch and sucrose metabolism; Streptomycin biosynthesis; Polyketide sugar unit biosynthesis; Acarbose and validamycin biosynthesis; Biosynthesis of various nucleotide sugars; Peptidoglycan biosynthesis
